(R)-pantothenate biosynthesis in Nostocoides japonicum T1-X7

Class: Cofactor biosynthesis. Proteins placed by automatic annotation (unreviewed entries).

Sub-pathway: (R)-pantoate from 3-methyl-2-oxobutanoate
Step 1 of 2: 3-methyl-2-oxobutanoate hydroxymethyltransferase (EC 2.1.2.11). Genes: panB (BN12_1040011, A0A077LT20)
  (6R)-5,10-methylene-5,6,7,8-tetrahydrofolate + 3-methyl-2-oxobutanoate + H2O = 2-dehydropantoate + (6S)-5,6,7,8-tetrahydrofolate [RHEA:11824]

Sub-pathway: (R)-pantothenate from (R)-pantoate and beta-alanine
Step 1 of 1: pantoate--beta-alanine ligase (AMP-forming) (EC 6.3.2.1). Genes: panC (BN12_910013, A0A077M3K9)
  (R)-pantoate + beta-alanine + ATP = (R)-pantothenate + AMP + diphosphate + H(+) [RHEA:10912]
